L-lysine biosynthesis via DAP pathway in Pseudoalteromonas piratica

Class: Amino-acid biosynthesis. Proteins placed by automatic annotation (unreviewed entries).

Sub-pathway: (S)-tetrahydrodipicolinate from L-aspartate
Step 1 of 4: aspartate kinase (EC 2.7.2.4). Genes: OM33_13350 (A0A0A7EH52), OM33_11815 (A0A0A7EIG2)
  L-aspartate + ATP = 4-phospho-L-aspartate + ADP [RHEA:23776]
Step 1 of 4: aspartate kinase (EC 2.7.2.4); homoserine dehydrogenase (EC 1.1.1.3). Genes: OM33_01465 (A0A0A7EBM3)
  L-aspartate + ATP = 4-phospho-L-aspartate + ADP [RHEA:23776]
  L-homoserine + NAD(+) = L-aspartate 4-semialdehyde + NADH + H(+) [RHEA:15757]
  L-homoserine + NADP(+) = L-aspartate 4-semialdehyde + NADPH + H(+) [RHEA:15761]
Step 1 of 4: aspartate kinase (EC 2.7.2.4); homoserine dehydrogenase (EC 1.1.1.3). Genes: thrA (OM33_06670, A0A0A7EE38)
  L-aspartate + ATP = 4-phospho-L-aspartate + ADP [RHEA:23776]
  L-homoserine + NADP(+) = L-aspartate 4-semialdehyde + NADPH + H(+) [RHEA:15761]
  L-homoserine + NAD(+) = L-aspartate 4-semialdehyde + NADH + H(+) [RHEA:15757]
Step 2 of 4: aspartate-semialdehyde dehydrogenase (EC 1.2.1.11). Genes: asd (OM33_13040, A0A0A7EHB8), asd (OM33_18655, A0A0A7EMB0)
  L-aspartate 4-semialdehyde + phosphate + NADP(+) = 4-phospho-L-aspartate + NADPH + H(+) [RHEA:24284]
Step 3 of 4: 4-hydroxy-tetrahydrodipicolinate synthase (EC 4.3.3.7). Genes: dapA (OM33_01755, A0A0A7EBX0), OM33_18855 (A0A0A7EKI9)
  L-aspartate 4-semialdehyde + pyruvate = (2S,4S)-4-hydroxy-2,3,4,5-tetrahydrodipicolinate + H2O + H(+) [RHEA:34171]
Step 4 of 4: 4-hydroxy-tetrahydrodipicolinate reductase (EC 1.17.1.8). Genes: dapB (OM33_20595, A0A0A7EN66)
  (S)-2,3,4,5-tetrahydrodipicolinate + NADP(+) + H2O = (2S,4S)-4-hydroxy-2,3,4,5-tetrahydrodipicolinate + NADPH + H(+) [RHEA:35331]
  (S)-2,3,4,5-tetrahydrodipicolinate + NAD(+) + H2O = (2S,4S)-4-hydroxy-2,3,4,5-tetrahydrodipicolinate + NADH + H(+) [RHEA:35323]

Sub-pathway: LL-2,6-diaminopimelate from (S)-tetrahydrodipicolinate (succinylase route)
Step 1 of 3: 2,3,4,5-tetrahydropyridine-2,6-dicarboxylate N-succinyltransferase (EC 2.3.1.117). Genes: dapD (OM33_12840, A0A0A7EGW5)
  (S)-2,3,4,5-tetrahydrodipicolinate + succinyl-CoA + H2O = (S)-2-succinylamino-6-oxoheptanedioate + CoA [RHEA:17325]
Step 3 of 3: succinyl-diaminopimelate desuccinylase (EC 3.5.1.18). Genes: dapE (OM33_09665, A0A0A7EHB9)
  N-succinyl-(2S,6S)-2,6-diaminopimelate + H2O = (2S,6S)-2,6-diaminopimelate + succinate [RHEA:22608]

Sub-pathway: DL-2,6-diaminopimelate from LL-2,6-diaminopimelate
Step 1 of 1: diaminopimelate epimerase (EC 5.1.1.7). Genes: dapF (OM33_03455, A0A0A7ECC2)
  (2S,6S)-2,6-diaminopimelate = meso-2,6-diaminopimelate [RHEA:15393]

Sub-pathway: L-lysine from DL-2,6-diaminopimelate
Step 1 of 1: diaminopimelate decarboxylase (EC 4.1.1.20). Genes: lysA (OM33_03460, A0A0A7EE24)
  meso-2,6-diaminopimelate + H(+) = L-lysine + CO2 [RHEA:15101]
